A KEGG organism pathway
Organism: Xanthomonas theicola (Prokaryotes > Bacteria > other Gammaproteobacteria > Xanthomonas)
Derived from the reference map by orthology, which does not show that the pathway is active here.
Only part of this genome's gene assignments is listed here.

Reaction sequence 1:
(1) Acetyl-CoA + Oxaloacetate <=> Citrate. Citrate + CoA <=> Acetyl-CoA + H2O + Oxaloacetate (R00351, EC 2.3.3.1, 2.3.3.5). Catalysed by citrate synthase: G4Q83_09020, G4Q83_11085; 2-methylcitrate synthase: prpC (G4Q83_09005).
(2) Citrate <=> Isocitrate. Citrate <=> cis-Aconitate + H2O (R01325, EC 4.2.1.3). Catalysed by aconitate hydratase: acnA (G4Q83_04825); aconitate hydratase 2 / 2-methylisocitrate dehydratase: acnB (G4Q83_04840). Then: Isocitrate <=> cis-Aconitate + H2O (R01900, EC 4.2.1.3). Catalysed by aconitate hydratase: acnA; aconitate hydratase 2 / 2-methylisocitrate dehydratase: acnB. Alternatively: Citrate <=> Isocitrate (R01324, EC 4.2.1.3). Catalysed by aconitate hydratase: acnA; aconitate hydratase 2 / 2-methylisocitrate dehydratase: acnB.
(3) Isocitrate => 2-Oxoglutarate. Isocitrate + NADP+ <=> Oxalosuccinate + NADPH + H+ (R01899, EC 1.1.1.42). Catalysed by isocitrate dehydrogenase: G4Q83_19875. Then: Oxalosuccinate <=> 2-Oxoglutarate + CO2 (R00268, EC 1.1.1.42). Catalysed by isocitrate dehydrogenase: G4Q83_19875. Alternatively: Isocitrate + NADP+ <=> 2-Oxoglutarate + CO2 + NADPH + H+ (R00267, EC 1.1.1.42). Catalysed by isocitrate dehydrogenase: G4Q83_19875. Alternatively: Isocitrate + NAD+ <=> 2-Oxoglutarate + CO2 + NADH + H+ (R00709, EC 1.1.1.41). Catalysed by isocitrate dehydrogenase (NAD+): G4Q83_14510.
(4) 2-Oxoglutarate + Enzyme N6-(lipoyl)lysine => [Dihydrolipoyllysine-residue succinyltransferase] S-succinyldihydrolipoyllysine. 2-Oxoglutarate + Thiamin diphosphate <=> 3-Carboxy-1-hydroxypropyl-ThPP + CO2 (R00621, EC 1.2.4.2). Catalysed by 2-oxoglutarate dehydrogenase E1 component: G4Q83_10500. Then: 3-Carboxy-1-hydroxypropyl-ThPP + Enzyme N6-(lipoyl)lysine <=> [Dihydrolipoyllysine-residue succinyltransferase] S-succinyldihydrolipoyllysine + Thiamin diphosphate (R03316, EC 1.2.4.2). Catalysed by 2-oxoglutarate dehydrogenase E1 component: G4Q83_10500. Alternatively: 2-Oxoglutarate + Enzyme N6-(lipoyl)lysine <=> [Dihydrolipoyllysine-residue succinyltransferase] S-succinyldihydrolipoyllysine + CO2 (R01700, EC 1.2.4.2). Catalysed by 2-oxoglutarate dehydrogenase E1 component: G4Q83_10500.
(5) [Dihydrolipoyllysine-residue succinyltransferase] S-succinyldihydrolipoyllysine <=> Succinyl-CoA + Enzyme N6-(dihydrolipoyl)lysine. Succinyl-CoA + Enzyme N6-(dihydrolipoyl)lysine <=> CoA + [Dihydrolipoyllysine-residue succinyltransferase] S-succinyldihydrolipoyllysine (R02570, EC 2.3.1.61). Catalysed by 2-oxoglutarate dehydrogenase E2 component (dihydrolipoamide succinyltransferase): sucB (G4Q83_10505).
(6) Enzyme N6-(dihydrolipoyl)lysine <=> Enzyme N6-(lipoyl)lysine. Enzyme N6-(dihydrolipoyl)lysine + NAD+ <=> Enzyme N6-(lipoyl)lysine + NADH + H+ (R07618, EC 1.8.1.4). Catalysed by dihydrolipoyl dehydrogenase: lpdA (G4Q83_02690), lpdA (G4Q83_10510).
(7) Succinyl-CoA <=> Succinate. ATP + Succinate + CoA <=> ADP + Orthophosphate + Succinyl-CoA (R00405, EC 6.2.1.5). Catalysed by succinyl-CoA synthetase alpha subunit: sucD (G4Q83_21200); succinyl-CoA synthetase beta subunit: sucC (G4Q83_21195).
(8) Succinate <=> Fumarate. Quinone + Succinate <=> Hydroquinone + Fumarate (R02164, EC 1.3.5.1). Catalysed by succinate dehydrogenase flavoprotein subunit: G4Q83_12860; succinate dehydrogenase iron-sulfur subunit: G4Q83_12855; succinate dehydrogenase cytochrome b subunit: sdhC (G4Q83_12870); succinate dehydrogenase membrane anchor subunit: sdhD (G4Q83_12865).
(9) Fumarate <=> (S)-Malate. (S)-Malate <=> Fumarate + H2O (R01082, EC 4.2.1.2). Catalysed by fumarate hydratase, class I: G4Q83_05955; fumarate hydratase, class II: G4Q83_10480.
(10) (S)-Malate <=> Oxaloacetate. (S)-Malate + NAD+ <=> Oxaloacetate + NADH + H+ (R00342, EC 1.1.1.37). Catalysed by malate dehydrogenase: G4Q83_14760.

Reaction sequence 2:
(1) Pyruvate + Thiamin diphosphate => 2-(alpha-Hydroxyethyl)thiamine diphosphate. Pyruvate + Thiamin diphosphate <=> 2-(alpha-Hydroxyethyl)thiamine diphosphate + CO2 (R00014, EC 1.2.4.1). Catalysed by pyruvate dehydrogenase E1 component: aceE (G4Q83_15255).
(2) 2-(alpha-Hydroxyethyl)thiamine diphosphate + Enzyme N6-(lipoyl)lysine <=> [Dihydrolipoyllysine-residue acetyltransferase] S-acetyldihydrolipoyllysine + Thiamin diphosphate (R03270, EC 1.2.4.1). Catalysed by pyruvate dehydrogenase E1 component: aceE.
(3) [Dihydrolipoyllysine-residue acetyltransferase] S-acetyldihydrolipoyllysine <=> Acetyl-CoA + Enzyme N6-(dihydrolipoyl)lysine. Acetyl-CoA + Enzyme N6-(dihydrolipoyl)lysine <=> CoA + [Dihydrolipoyllysine-residue acetyltransferase] S-acetyldihydrolipoyllysine (R02569, EC 2.3.1.12). Catalysed by pyruvate dehydrogenase E2 component (dihydrolipoyllysine-residue acetyltransferase): aceF (G4Q83_02685).
* Alternative to steps 1-3: Pyruvate => Acetyl-CoA. Pyruvate + CoA + NAD+ <=> Acetyl-CoA + CO2 + NADH + H+ (R00209, EC 1.2.1.104). Catalysed by pyruvate dehydrogenase E1 component: aceE; dihydrolipoyl dehydrogenase: lpdA; pyruvate dehydrogenase E2 component (dihydrolipoyllysine-residue acetyltransferase): aceF.
(4) Enzyme N6-(dihydrolipoyl)lysine <=> Enzyme N6-(lipoyl)lysine. Reaction R07618 (lpdA), as in step 6 of reaction sequence 1.

Name of this pathway: Citrate cycle (TCA cycle) - Xanthomonas theicola
KEGG pathway xth00020
Class: Metabolism > Carbohydrate metabolism

Modules complete in this genome:
* Citrate cycle, first carbon oxidation, oxaloacetate => 2-oxoglutarate (M00010)
* Citrate cycle, second carbon oxidation, 2-oxoglutarate => oxaloacetate (M00011)
* Citrate cycle (TCA cycle, Krebs cycle) (M00009)
* Pyruvate oxidation, pyruvate => acetyl-CoA (M00307)
* Methylcitrate cycle (M00982)
